Carbapenem biosynthesis - Methylacidiphilum infernorum
KEGG pathway min00332
Organism: Methylacidiphilum infernorum (Prokaryotes > Bacteria > Verrucomicrobiota > Methylacidiphilum)
Derived from the reference map by orthology, which does not show that the pathway is active here.
Class: Metabolism > Biosynthesis of other secondary metabolites

## Reactions
L-Glutamate => L-Glutamyl 5-phosphate. ATP + L-Glutamate <=> ADP + L-Glutamyl 5-phosphate (R00239, EC 2.7.2.11). Catalysed by glutamate 5-kinase: proB (Minf_0808).
L-Glutamyl 5-phosphate => L-Glutamate 5-semialdehyde. L-Glutamate 5-semialdehyde + Orthophosphate + NADP+ <=> L-Glutamyl 5-phosphate + NADPH + H+ (R03313, EC 1.2.1.41). Catalysed by glutamate-5-semialdehyde dehydrogenase: proA (Minf_0809).
